[NiFe] hydrogenase maturation in Fimbriiglobus ruber

Class: Protein modification. Proteins placed by automatic annotation (unreviewed entries).

Member. Genes: FRUB_01646 (A0A225E9R3)
  C-terminal L-cysteinyl-[HypE protein] + carbamoyl phosphate + ATP + H2O = C-terminal S-carboxamide-L-cysteinyl-[HypE protein] + AMP + phosphate + diphosphate + H(+) [RHEA:55636]
